Nutrient uptake > metal homeostasis > iron > long-distance iron transport
Lotus japonicus, MapMan bin assignment (PLAZA 5.0)

Identifier: 25.4.2.5
Parent bin: Nutrient uptake > metal homeostasis > iron
Child terms with annotated genes: Nutrient uptake > metal homeostasis > iron > long-distance iron transport > ferric-citrate complex transporter (FRD) (6); Nutrient uptake > metal homeostasis > iron > long-distance iron transport > ferric cation chelator protein (FPN) (3); Nutrient uptake > metal homeostasis > iron > long-distance iron transport > metal chelator nicotianamine transporter (TCR) (3)

Nutrient uptake > metal homeostasis > iron > long-distance iron transport > ferric-citrate complex transporter (FRD) (6):
- Lj1g0023054
- Lj3g0004103
- Lj3g0019531
- Lj3g0025542
- Lj5g0004306
- Lj6g0002396

Nutrient uptake > metal homeostasis > iron > long-distance iron transport > ferric cation chelator protein (FPN) (3):
- Lj3g0011406
- Lj3g0025170
- Lj3g0027471

Nutrient uptake > metal homeostasis > iron > long-distance iron transport > metal chelator nicotianamine transporter (TCR) (3):
- Lj1g0018827
- Lj5g0002157
- Lj5g0003680
